Ligand: ENSCJAG00000075128
Organism: Callithrix jacchus

Receptors in cell-cell communication lists:
1. CD44: listed by ConnectomeDB2025; inferred from the human pair; PMID 29812912
2. CSPG4: listed by ConnectomeDB2025; inferred from the human pair; PMID 29812912
3. FGFR1: listed by ConnectomeDB2025; inferred from the human pair; PMID 10336501, 11032250, 16597617, 22442730, 24509440, 8663044, 8756477
4. FGFR2: listed by ConnectomeDB2025; inferred from the human pair; PMID 10618369, 11069186, 16597617
5. FGFR3: listed by ConnectomeDB2025; inferred from the human pair; PMID 14732692, 16597617, 21894939, 24509440
6. FGFR4: listed by ConnectomeDB2025; inferred from the human pair; PMID 10336501, 10736564, 16597617, 22442730, 8663044
7. ITGAV: listed by ConnectomeDB2025; inferred from the human pair; PMID 18441324
8. ITGB3: listed by ConnectomeDB2025; inferred from the human pair; PMID 18441324, 20422052
9. NRP1: listed by ConnectomeDB2025; inferred from the human pair; PMID 15695515
10. SDC2: listed by ConnectomeDB2025; inferred from the human pair; PMID 7524669